MapMan bin: DNA damage response > mismatch repair (MMR) > MLH1-PMS1 heterodimer > component PMS1
Species: Trochodendron aralioides
Database: MapMan bin assignment (PLAZA 5.0)
Identifier: 14.7.2.2
Parent bin: DNA damage response > mismatch repair (MMR) > MLH1-PMS1 heterodimer

Genes assigned to this bin (1):
- TAR365G1115
